Pathway: FoxO signaling pathway - Camponotus floridanus (Florida carpenter ant)
KEGG pathway cfo04068
Organism: Camponotus floridanus (Florida carpenter ant) (Eukaryotes > Animals > Insects > Hymenoptera)
Genes are placed on KEGG's reference pathway by orthology. The organism may not use every step.
Class: Environmental Information Processing > Signal transduction

Interactions and regulation (reference wiring, genes placed by orthology):
babo activates Smox.
ADP activates Lkb1.
Lkb1 activates AMPKalpha/alc and foxo by phosphorylation.
AMPKalpha/alc activates foxo by phosphorylation.
AMP activates Lkb1.
Med activates Smox.
bsk activates foxo by phosphorylation.
nmo inhibits foxo by phosphorylation.
homer indirectly activates Pi3K92E/Pi3K21B.
Pi3K92E/Pi3K21B activates Phosphatidylinositol-3,4,5-trisphosphate.
Phosphatidylinositol-3,4,5-trisphosphate activates Pdk1.
Pdk1 activates IKKbeta and Akt by phosphorylation.
Akt activates IKKbeta by phosphorylation.
Akt inhibits foxo by phosphorylation.
IKKbeta inhibits foxo by phosphorylation.
IKKbeta inhibits Pten.
Pten inhibits Phosphatidylinositol-3,4,5-trisphosphate by dephosphorylation.
chico activates Pi3K92E/Pi3K21B.
105255207 [CSNK1E] activates foxo by phosphorylation.
105252862 [P38] activates foxo by phosphorylation.
105253817 [CDK2] inhibits foxo by phosphorylation.
Art1 activates foxo by methylation.
Usp7 inhibits foxo.
foxo induces expression of CycB3/105256996 [CCNB2], CycD, CycG, polo/SAK/105251234 [PLK2], BNIP3, Atg12, Atg8a, Cat, Sod2, tefu, 105255874 [pckA] and 105253845 [FBXO25_32].
Egfr activates drk.
drk activates Sos/105255151 [SOS]/105255780 [SOS].
Sos/105255151 [SOS]/105255780 [SOS] activates Ras85D.
Ras85D activates Raf.
Raf activates Dsor1 by phosphorylation.
Dsor1 activates rl by phosphorylation.
rl inhibits foxo by phosphorylation.

Genes:
babo (105256068): TGF-beta receptor type-1 isoform X1 [K04674; EC 2.7.11.30]
Med (105249584): mothers against decapentaplegic homolog 4 isoform X1 [K04501]
Smox (105256957): mothers against decapentaplegic homolog 3 [K23605]
Lkb1 (105253099): serine/threonine-protein kinase STK11 isoform X1 [K07298; EC 2.7.11.1]
AMPKalpha (105252990): 5'-AMP-activated protein kinase catalytic subunit alpha-2 [K07198; EC 2.7.11.31]
alc (105255812): 5'-AMP-activated protein kinase subunit beta-2 [K07199]
nmo (105248529): serine/threonine-protein kinase NLK [K04468; EC 2.7.11.24]
Skp2 (105253116): S-phase kinase-associated protein 2 isoform X1 [K03875]
105255066: CREB-binding protein isoform X2 [K04498; EC 2.3.1.48]
Sirt1 (105247797): NAD-dependent protein deacetylase sirtuin-1 [K11411; EC 2.3.1.286]
Usp7 (105258317): ubiquitin carboxyl-terminal hydrolase 7 isoform X1 [K11838; EC 3.4.19.12]
bsk (105253069): stress-activated protein kinase JNK isoform X1 [K04440; EC 2.7.11.24]
105257619: insulin-like growth factor I isoform X1 [K05459]
105252710: insulin [K04526]
105255165: uncharacterized protein LOC105255165 [K04526]
Ilp3 (105257206): LIRP isoform X1 [K04526]
112637902: LIRP-like [K04526]
Ilp1 (112637903): LIRP [K04526]
112638354: LIRP-like [K04526]
112638377: insulin-like [K04526]
112638378: insulin-like isoform X1 [K04526]
112638379: LIRP-like [K04526]
112638381: LIRP-like [K04526]
112638382: uncharacterized protein LOC112638382 [K04526]
112639387: uncharacterized protein LOC112639387 [K04526]
chico (105251794): insulin receptor substrate 1-B isoform X1 [K16172]
Pi3K92E (105253109): phosphatidylinositol 4,5-bisphosphate 3-kinase catalytic subunit delta isoform [K00922; EC 2.7.1.153]
Pi3K21B (105255336): uncharacterized protein LOC105255336 isoform X1 [K02649]
Pdk1 (105258854): 3-phosphoinositide-dependent protein kinase 1 isoform X1 [K06276; EC 2.7.11.1]
IKKbeta (105251219): inhibitor of nuclear factor kappa-B kinase subunit alpha isoform X1 [K07209; EC 2.7.11.10]
Pten (105253074): phosphatidylinositol 3,4,5-trisphosphate 3-phosphatase and dual-specificity protein phosphatase PTEN isoform X1 [K01110; EC 3.1.3.16, 3.1.3.48, 3.1.3.67]
Akt (105251500): RAC-beta serine/threonine-protein kinase B [K04456; EC 2.7.11.1]
foxo (105254925): forkhead box protein O isoform X1 [K09408]
homer (105256317): homer protein homolog 1 isoform X1 [K15010]
105255207: casein kinase I isoform X2 [K08960; EC 2.7.11.1]
Egfr (105257833): epidermal growth factor receptor isoform X1 [K04361; EC 2.7.10.1]
drk (105251887): protein enhancer of sevenless 2B isoform X1 [K04364]
Sos (105253382): protein son of sevenless isoform X1 [K03099]
105255151: LOW QUALITY PROTEIN: protein son of sevenless [K03099]
105255780: protein son of sevenless-like [K03099]
Ras85D (105259246): GTPase HRas [K07827]
Raf (105253402): raf homolog serine/threonine-protein kinase Raf [K04365; EC 2.7.11.1]
Dsor1 (105255739): dual specificity mitogen-activated protein kinase kinase dSOR1 [K04368; EC 2.7.12.2]
rl (105258670): mitogen-activated protein kinase 1 [K04371; EC 2.7.11.24]
105252862: mitogen-activated protein kinase p38b isoform X3 [K04441; EC 2.7.11.24]
105253817: cyclin-dependent kinase 2 [K02206; EC 2.7.11.22]
Art1 (105259537): protein arginine N-methyltransferase 1 isoform X1 [K11434; EC 2.1.1.319]
105248196: fork head domain transcription factor slp2 [K09385]
105256996: G2/mitotic-specific cyclin-B [K21770]
CycB3 (105254400): G2/mitotic-specific cyclin-B3 [K21771]
CycD (105248357): G1/S-specific cyclin-D2 [K10151]
CycG (105256442): cyclin G isoform X1 [K10146]
polo (105249967): serine/threonine-protein kinase polo [K06631; EC 2.7.11.21]
105251234: serine/threonine-protein kinase PLK1 [K08861; EC 2.7.11.21]
SAK (105250345): serine/threonine-protein kinase PLK4 isoform X1 [K08863; EC 2.7.11.21]
BNIP3 (105259482): BCL2/adenovirus E1B 19 kDa protein-interacting protein 3 [K15464]
Atg12 (105256198): autophagy protein 12-like [K08336]
Atg8a (105256213): gamma-aminobutyric acid receptor-associated protein [K08341]
Cat (105253259): catalase [K03781; EC 1.11.1.6]
Sod2 (105252864): superoxide dismutase [Mn], mitochondrial [K04564; EC 1.15.1.1]
tefu (105248156): serine-protein kinase ATM isoform X1 [K04728; EC 2.7.11.1]
105255874: phosphoenolpyruvate carboxykinase [GTP] [K01596; EC 4.1.1.32]
105253845: F-box only protein 32 [K10305]
